Organism: Conyzicola lurida. Proteins placed by automatic annotation (unreviewed entries).

Member: aconitate hydratase (EC 4.2.1.3). Genes: HD599_001580 (A0A841AJ57)
  citrate = D-threo-isocitrate [RHEA:10336]
Member: methylisocitrate lyase (EC 4.1.3.30). Genes: HD599_000537 (A0A841AIE1)
  (2S,3R)-3-hydroxybutane-1,2,3-tricarboxylate = pyruvate + succinate [RHEA:16809]
Member: 3-isopropylmalate dehydratase (EC 4.2.1.33). Genes: leuC (HD599_002249, A0A841AQE8)
  (2R,3S)-3-isopropylmalate = (2S)-2-isopropylmalate [RHEA:32287]

Pathway: propanoate degradation (organic acid metabolism) in Conyzicola lurida.
